S-adenosyl-L-methionine biosynthesis in Endozoicomonas numazuensis

Class: Amino-acid biosynthesis. Proteins placed by automatic annotation (unreviewed entries).

Sub-pathway: S-adenosyl-L-methionine from L-methionine
Step 1 of 1: methionine adenosyltransferase (EC 2.5.1.6). Genes: metK (GZ78_12680, A0A081NIT5)
  L-methionine + ATP + H2O = S-adenosyl-L-methionine + phosphate + diphosphate [RHEA:21080]
